Pathway: Quorum sensing - Methylomonas koyamae
KEGG pathway mko02024
Organism: Methylomonas koyamae (Prokaryotes > Bacteria > other Gammaproteobacteria > Methylomonas)
Projected from a reference pathway through KEGG orthologs, so not all of it need apply to this organism.
Class: Cellular Processes > Cellular community - prokaryotes

[Interactions and regulation (reference wiring, genes placed by orthology)]
- MKLM6_0278 [qseC] activates MKLM6_0279 [qseB] and MKLM6_2757 [kdpE]/MKLM6_3485 [kdpE] by phosphorylation.
- MKLM6_0279 [qseB] induces expression of MKLM6_4423 [flhC].
- MKLM6_2851 [crp]/MKLM6_3932 [crp] induces expression of MKLM6_2524 [zur].

[Genes]
- MKLM6_2722: RNA-binding protein Hfq [K03666]
- MKLM6_4156: anthranilate synthase component I [K01657; EC 4.1.3.27]
- MKLM6_4157: anthranilate synthase component II [K01658; EC 4.1.3.27]
- MKLM6_1814: hypothetical protein [K12990; EC 2.4.1.-]
- MKLM6_0285: phospho-2-dehydro-3-deoxyheptonate aldolase [K01626; EC 2.5.1.54]
- MKLM6_0278: histidine kinase [K07645; EC 2.7.13.3]
- MKLM6_0279: DNA-binding response regulator [K07666]
- MKLM6_1157: histidine kinase [K07711; EC 2.7.13.3]
- MKLM6_4423: hypothetical protein [K02402]
- MKLM6_2757: Fis family transcriptional regulator [K07667]
- MKLM6_3485: Fis family transcriptional regulator [K07667]
- MKLM6_2861: antibiotic biosynthesis monooxygenase [K11530; EC 5.3.1.32]
- MKLM6_0786: spermidine/putrescine ABC transporter substrate-binding protein [K02055]
- MKLM6_1509: hypothetical protein [K01897; EC 6.2.1.3]
- MKLM6_2851: Crp/Fnr family transcriptional regulator [K10914]
- MKLM6_3932: transcriptional regulator [K10914]
- MKLM6_2524: Fur family transcriptional regulator [K09823]
- MKLM6_0118: GTP cyclohydrolase [K01497; EC 3.5.4.25]
- MKLM6_1600: GTP cyclohydrolase-2 [K01497; EC 3.5.4.25]
- MKLM6_2482: riboflavin biosynthesis protein RibD [K11752; EC 3.5.4.26, 1.1.1.193]
- MKLM6_0403: transporter [K18139]
- MKLM6_1791: RND transporter [K18139]
- MKLM6_2850: RND transporter [K18139]
- MKLM6_3060: RND transporter [K18139]
- MKLM6_3352: RND transporter [K18139]
- MKLM6_3312: ABC transporter substrate-binding protein [K02035]
- MKLM6_3311: ABC transporter permease [K02033]
- MKLM6_3310: ABC transporter permease [K02034]
- MKLM6_3309: ABC transporter ATP-binding protein [K02031]
- MKLM6_3539: membrane protein insertase [K03217]
- MKLM6_3635: preprotein translocase subunit SecE [K03073]
- MKLM6_1026: preprotein translocase subunit SecG [K03075]
- MKLM6_3605: preprotein translocase subunit SecY [K03076]
- MKLM6_1396: preprotein translocase subunit YajC [K03210]
- MKLM6_2166: hypothetical protein [K03070; EC 7.4.2.8]
- MKLM6_2967: preprotein translocase subunit SecA [K03070; EC 7.4.2.8]
- MKLM6_1717: signal recognition particle-docking protein FtsY [K03110]
- MKLM6_4018: Protein-export protein SecB [K03071]
- MKLM6_0955: signal recognition particle [K03106; EC 3.6.5.4]
